Peptidoglycan biosynthesis in Mucilaginibacter xinganensis

Class: Cell wall biogenesis. Proteins placed by automatic annotation (unreviewed entries).

Member: D-alanine--D-alanine ligase (EC 6.3.2.4). Genes: ddl (MuYL_1617, A0A223NUE6)
  2 D-alanine + ATP = D-alanyl-D-alanine + ADP + phosphate + H(+) [RHEA:11224]
Member: UDP-N-acetylmuramate dehydrogenase (EC 1.3.1.98). Genes: murB (MuYL_4791, A0A223P3Y3)
  UDP-N-acetyl-alpha-D-muramate + NADP(+) = UDP-N-acetyl-3-O-(1-carboxyvinyl)-alpha-D-glucosamine + NADPH + H(+) [RHEA:12248]
Member: glutamate racemase (EC 5.1.1.3). Genes: murI (MuYL_1389, A0A223NTV2)
  L-glutamate = D-glutamate [RHEA:12813]
Member: UDP-N-acetylmuramoyl-L-alanine--D-glutamate ligase (EC 6.3.2.9). Genes: murD (MuYL_4018, A0A223P185)
  UDP-N-acetyl-alpha-D-muramoyl-L-alanine + D-glutamate + ATP = UDP-N-acetyl-alpha-D-muramoyl-L-alanyl-D-glutamate + ADP + phosphate + H(+) [RHEA:16429]
Member: UDP-N-acetylglucosamine 1-carboxyvinyltransferase (EC 2.5.1.7). Genes: murA (MuYL_1949, A0A223NVE1)
  phosphoenolpyruvate + UDP-N-acetyl-alpha-D-glucosamine = UDP-N-acetyl-3-O-(1-carboxyvinyl)-alpha-D-glucosamine + phosphate [RHEA:18681]
Member: UDP-N-acetylmuramate--L-alanine ligase (EC 6.3.2.8). Genes: murC (MuYL_4015, A0A223P1K0)
  UDP-N-acetyl-alpha-D-muramate + L-alanine + ATP = UDP-N-acetyl-alpha-D-muramoyl-L-alanine + ADP + phosphate + H(+) [RHEA:23372]
Member: UDP-N-acetylmuramoyl-L-alanyl-D-glutamate--2,6-diaminopimelate ligase (EC 6.3.2.13). Genes: murE (MuYL_4020, A0A223P1A9)
  UDP-N-acetyl-alpha-D-muramoyl-L-alanyl-D-glutamate + meso-2,6-diaminopimelate + ATP = UDP-N-acetyl-alpha-D-muramoyl-L-alanyl-gamma-D-glutamyl-meso-2,6-diaminopimelate + ADP + phosphate + H(+) [RHEA:23676]
Member: peptidoglycan glycosyltransferase (EC 2.4.99.28). Genes: mtgA (MuYL_1444, A0A223NTY7)
  [GlcNAc-(1->4)-Mur2Ac(oyl-L-Ala-gamma-D-Glu-L-Lys-D-Ala-D-Ala)](n)-di-trans,octa-cis-undecaprenyl diphosphate + beta-D-GlcNAc-(1->4)-Mur2Ac(oyl-L-Ala-gamma-D-Glu-L-Lys-D-Ala-D-Ala)-di-trans,octa-cis-undecaprenyl diphosphate = [GlcNAc-(1->4)-Mur2Ac(oyl-L-Ala-gamma-D-Glu-L-Lys-D-Ala-D-Ala)](n+1)-di-trans,octa-cis-undecaprenyl diphosphate + di-trans,octa-cis-undecaprenyl diphosphate + H(+) [RHEA:23708]
Member: phospho-N-acetylmuramoyl-pentapeptide-transferase (EC 2.7.8.13). Genes: mraY (MuYL_4019, A0A223P1T8)
  UDP-N-acetyl-alpha-D-muramoyl-L-alanyl-gamma-D-glutamyl-meso-2,6-diaminopimeloyl-D-alanyl-D-alanine + di-trans,octa-cis-undecaprenyl phosphate = di-trans,octa-cis-undecaprenyl diphospho-N-acetyl-alpha-D-muramoyl-L-alanyl-D-glutamyl-meso-2,6-diaminopimeloyl-D-alanyl-D-alanine + UMP [RHEA:28386]
Member: undecaprenyldiphospho-muramoylpentapeptide beta-N-acetylglucosaminyltransferase (EC 2.4.1.227). Genes: murG (MuYL_4016, A0A223P250)
  di-trans,octa-cis-undecaprenyl diphospho-N-acetyl-alpha-D-muramoyl-L-alanyl-D-glutamyl-meso-2,6-diaminopimeloyl-D-alanyl-D-alanine + UDP-N-acetyl-alpha-D-glucosamine = di-trans,octa-cis-undecaprenyl diphospho-[N-acetyl-alpha-D-glucosaminyl-(1->4)]-N-acetyl-alpha-D-muramoyl-L-alanyl-D-glutamyl-meso-2,6-diaminopimeloyl-D-alanyl-D-alanine + UDP + H(+) [RHEA:31227]
Other members. Genes: MuYL_2669 (A0A223NXK9), MuYL_3444 (A0A223NZL6)
